A KEGG organism pathway
Organism: Balaenoptera acutorostrata scammoni (minke whale) (Eukaryotes > Animals > Mammals > Artiodactyla)
Derived from the reference map by orthology, which does not show that the pathway is active here.

## Interactions and regulation (reference wiring, genes placed by orthology)
  Key: -> activation, -| inhibition, => induced expression, =| repressed expression, --- binding, -+- dissociation, ..> indirect effect, -/- lost interaction, ... state change.
  LIF -> LIFR/IL6ST
  LIFR/IL6ST -> JAK1/JAK2/JAK3; GRB2; PIK3CA group (PIK3CA, PIK3CB, PIK3CD, PIK3R1, PIK3R3, PIK3R2)
  PIK3CA group -> AKT3/AKT2/AKT1 (indirect effect)
  GRB2 -> MAP2K1/MAP2K2 (indirect effect)
  MAP2K1/MAP2K2 -> MAPK1/MAPK3 (phosphorylation)
  MAPK1/MAPK3 -| TBX3
  TBX3 => NANOG
  NANOG => POU5F1
  POU5F1 => SOX2
  SOX2 => NANOG
  JAK1/JAK2/JAK3 -> STAT3
  STAT3 => KLF4; MYC
  KLF4 => SOX2
  INHBA group (INHBA, INHBC, INHBE, 103006786 [INHBB]) -> ACVR1B group (ACVR1B, ACVR1C, ACVR2A, ACVR2B)
  ACVR1B group -> SMAD2/SMAD3
  NODAL -> ACVR1B group
  BMP4 -> BMPR1A group (BMPR1A, BMPR1B, ACVR1, BMPR2)
  BMPR1A group -> SMAD1/SMAD5/SMAD9
  BMPR1A group -| MAPK1/MAPK3; MAPK13 group (MAPK13, MAPK14, MAPK11, MAPK12, 102999798 [P38]) (indirect effect)
  SMAD1/SMAD5/SMAD9 => DUSP9; ID1/ID2/ID3
  SMAD1/SMAD5/SMAD9 --- SMAD4
  DUSP9 -| MAPK1/MAPK3
  WNT1 group (WNT1, WNT2, WNT2B, WNT3, WNT3A, WNT4, WNT5A, WNT5B, WNT6, WNT7B, WNT7A, WNT8A, WNT8B, WNT9A, WNT9B, WNT10A, WNT10B, WNT11, WNT16) -> FZD2 group (FZD2, FZD3, FZD4, FZD6, FZD7, FZD1, FZD10, FZD9)
  FZD2 group -> DVL2/DVL1/DVL3
  DVL2/DVL1/DVL3 -| GSK3B
  GSK3B -| CTNNB1 (phosphorylation)
  CTNNB1 -| TCF3
  TCF3 =| ESRRB
  the complex of APC/APC2 + AXIN1/AXIN2 + CTNNB1 -> TCF7
  SMAD2/SMAD3 --- SMAD4
  FGF2 -> FGFR1 group (FGFR1, FGFR2, FGFR3, FGFR4)
  FGFR1 group -> HRAS/KRAS/NRAS; PIK3CA group
  HRAS/KRAS/NRAS -> RAF1
  RAF1 -> MAP2K1/MAP2K2 (phosphorylation)
  IGF1 -> IGF1R
  IGF1R -> PIK3CA group
  WNT1 group -> FZD2 group
  GSK3B -| MYC (phosphorylation)

## Genes
  WNT2 (103003752): Wnt family member 2 [K00182]
  WNT2B (103013943): Wnt family member 2B [K00182]
  WNT3 (103015001): Wnt family member 3 [K00312]
  WNT3A (103020927): Wnt family member 3A [K00312]
  WNT4 (103009300): Wnt family member 4 [K00408]
  WNT5A (103001360): protein Wnt-5a-like [K00444]
  WNT5B (103020226): Wnt family member 5B [K00444]
  WNT6 (102997453): Wnt family member 6 [K00445]
  WNT7B (103004744): Wnt family member 7B [K00572]
  WNT7A (103016619): protein Wnt-7a-like [K00572]
  WNT8A (103004198): Wnt family member 8A [K00714]
  WNT8B (103014029): Wnt family member 8B [K00714]
  PIK3CA (103012691): phosphatidylinositol-4,5-bisphosphate 3-kinase catalytic subunit alpha [K00922; EC 2.7.1.153]
  PIK3CB (103012931): phosphatidylinositol-4,5-bisphosphate 3-kinase catalytic subunit beta [K00922; EC 2.7.1.153]
  PIK3CD (103014043): phosphatidylinositol-4,5-bisphosphate 3-kinase catalytic subunit delta [K00922; EC 2.7.1.153]
  WNT9A (103012928): Wnt family member 9A [K01064]
  WNT9B (103020386): Wnt family member 9B [K01064]
  WNT10A (103000687): Wnt family member 10A [K01357]
  WNT10B (103016899): Wnt family member 10B [K01357]
  WNT11 (103016115): Wnt family member 11 [K01384]
  WNT16 (103018475): Wnt family member 16 [K01558]
  APC (103001169): APC, WNT signaling pathway regulator [K02085]
  APC2 (103014178): APC2, WNT signaling pathway regulator [K02085]
  CTNNB1 (103019097): catenin beta 1 [K02105]
  AXIN1 (103006014): axin 1 [K02157]
  FZD2 (102998345): frizzled class receptor 2 [K02235]
  FZD3 (103010053): frizzled class receptor 3 [K02329]
  DVL2 (103001138): segment polarity protein dishevelled [K02353]
  DVL1 (103006135): segment polarity protein dishevelled [K02353]
  DVL3 (103009589): segment polarity protein dishevelled [K02353]
  FZD4 (103020165): frizzled class receptor 4 [K02354]
  FZD6 (102999603): frizzled class receptor 6 [K02376]
  FZD7 (103008493): frizzled class receptor 7 [K02432]
  FZD1 (103019298): frizzled class receptor 1 [K02432]
  TCF7 (103018264): transcription factor 7 (T-cell specific, HMG-box) [K02620]
  PIK3R1 (103007464): phosphoinositide-3-kinase regulatory subunit 1 [K02649]
  PIK3R3 (103008077): phosphoinositide-3-kinase regulatory subunit 3 [K02649]
  PIK3R2 (103009307): phosphoinositide-3-kinase regulatory subunit 2 [K02649]
  HRAS (103006545): HRas proto-oncogene, GTPase [K02833]
  FZD10 (103006051): frizzled class receptor 10 [K02842]
  FZD9 (103015505): frizzled class receptor 9 [K02842]
  GSK3B (102998893): glycogen synthase kinase 3 beta [K03083; EC 2.7.11.26]
  WNT1 (103017176): Wnt family member 1 [K03209]
  FGFR1 (103017733): fibroblast growth factor receptor 1 [K04362; EC 2.7.10.1]
  GRB2 (103010512): growth factor receptor bound protein 2 [K04364]
  RAF1 (103014337): Raf-1 proto-oncogene, serine/threonine kinase [K04366; EC 2.7.11.1]
  MAP2K1 (103017381): mitogen-activated protein kinase kinase 1 [K04368; EC 2.7.12.2]
  MAP2K2 (103018627): mitogen-activated protein kinase kinase 2 [K04369; EC 2.7.12.2]
  MAPK1 (102999619): mitogen-activated protein kinase 1 [K04371; EC 2.7.11.24]
  MAPK3 (103002590): mitogen-activated protein kinase 3 [K04371; EC 2.7.11.24]
  MYC (103016933): v-myc avian myelocytomatosis viral oncogene homolog [K04377]
  AXIN2 (103006133): axin 2 [K04385]
  102999798: mitogen-activated protein kinase 12-like [K04441; EC 2.7.11.24]
  MAPK13 (103002378): mitogen-activated protein kinase 13 [K04441; EC 2.7.11.24]
  MAPK14 (103008537): mitogen-activated protein kinase 14 [K04441; EC 2.7.11.24]
  MAPK11 (103009561): p38 MAP kinase [K04441; EC 2.7.11.24]
  MAPK12 (103009947): mitogen-activated protein kinase 12 [K04441; EC 2.7.11.24]
  JAK2 (103016904): Janus kinase 2 [K04447; EC 2.7.10.2]
  AKT3 (103002026): AKT serine/threonine kinase 3 [K04456; EC 2.7.11.1]
  AKT2 (103004139): AKT serine/threonine kinase 2 [K04456; EC 2.7.11.1]
  AKT1 (103013147): AKT serine/threonine kinase 1 [K04456; EC 2.7.11.1]
  SMAD2 (103005078): SMAD family member 2 [K04500]
  SMAD4 (103014916): SMAD family member 4 [K04501]
  BMP4 (103010740): bone morphogenetic protein 4 [K04662]
  NODAL (103017205): nodal growth differentiation factor [K04666]
  INHBA (103010892): inhibin beta A subunit [K04667]
  103002500: left-right determination factor 2-like [K04668]
  LEFTY2 (103005758): left-right determination factor 2 [K04668]
  ACVR2A (103002388): activin A receptor type 2A [K04670; EC 2.7.11.30]
  BMPR2 (103010629): bone morphogenetic protein receptor type 2 [K04671; EC 2.7.11.30]
  BMPR1A (103004489): bone morphogenetic protein receptor type 1A [K04673; EC 2.7.11.30]
  ACVR1 (102998999): activin A receptor type 1 [K04675; EC 2.7.11.30]
  SMAD1 (103003162): SMAD family member 1 [K04676]
  ID1 (103019726): inhibitor of DNA binding 1, HLH protein [K04680]
  STAT3 (102997405): signal transducer and activator of transcription 3-like [K04692]
  STAT3 (103008157): signal transducer and activator of transcription 3 (acute-phase response factor) [K04692]
  LIFR (103002350): leukemia inhibitory factor receptor alpha [K05058]
  IL6ST (103000073): interleukin 6 signal transducer [K05060]
  IGF1R (103015537): insulin like growth factor 1 receptor [K05087; EC 2.7.10.1]
  FGFR2 (103012184): fibroblast growth factor receptor 2 [K05093; EC 2.7.10.1]
  FGFR3 (103002473): fibroblast growth factor receptor 3 [K05094; EC 2.7.10.1]
  FGFR4 (103013305): fibroblast growth factor receptor 4 [K05095; EC 2.7.10.1]
  LIF (103002429): leukemia inhibitory factor [K05419]
  IGF1 (103014780): insulin like growth factor 1 [K05459]
  KRAS (103015457): KRAS proto-oncogene, GTPase [K07827]
  NRAS (103004931): neuroblastoma RAS viral oncogene homolog [K07828]
  ONECUT1 (103003567): one cut homeobox 1 [K08026]
  PAX6 (103001018): paired box 6 [K08031]
  ESRRB (103003702): estrogen related receptor beta [K08553]
  TCF3 (103010761): transcription factor 3 [K09063]
  HAND1 (103017016): heart and neural crest derivatives expressed 1 [K09071]
  NEUROG1 (103003076): neurogenin 1 [K09081]
  REST (103006127): RE1 silencing transcription factor [K09222]
  LOC103007708 (103007708): RE1-silencing transcription factor-like [K09222]
  LOC103008872 (103008872): RE1-silencing transcription factor-like [K09222]
  HOXD1 (103004842): homeobox D1 [K09301]
  HOXA1 (103007925): homeobox A1 [K09301]
  HOXB1 (103008719): homeobox B1 [K09301]
  OTX1 (103016286): orthodenticle homeobox 1 [K09326]
  HESX1 (103011134): HESX homeobox 1 [K09354]
  POU5F1 (103008706): POU class 5 homeobox 1 [K09367]
  ISL1 (103013533): ISL LIM homeobox 1 [K09370]
  ZFHX3 (103020612): zinc finger homeobox 3 [K09378]
  NANOG (102997306): Nanog homeobox [K10164]
  TBX3 (103013355): T-box transcription factor TBX3-like [K10177]
  RIF1 (103009342): replication timing regulatory factor 1 [K11138]
  JAK1 (103004050): Janus kinase 1 [K11217; EC 2.7.10.2]
  JAK3 (103012385): Janus kinase 3 [K11218; EC 2.7.10.2]
  KAT6A (103012037): lysine acetyltransferase 6A [K11305; EC 2.3.1.48]
  SETDB1 (103009894): SET domain bifurcated 1 [K11421; EC 2.1.1.366]
  BMI1 (103015809): BMI1 proto-oncogene, polycomb ring finger [K11459]
  PCGF2 (103014554): polycomb group ring finger 2 [K11460]
  PCGF6 (103009651): polycomb group ring finger 6 [K11470]
  JARID2 (102998216): jumonji, AT rich interactive domain 2 [K11478]
  PCGF1 (103001846): polycomb group ring finger 1 [K11487]
  PCGF3 (103018859): polycomb group ring finger 3 [K11488]
  PCGF5 (103003051): polycomb group ring finger 5 [K11489]
  ACVR1B (103020048): activin A receptor type 1B [K13567; EC 2.7.11.30]
  ACVR1C (102998447): activin A receptor type 1C [K13568; EC 2.7.11.30]
  BMPR1B (103017850): bone morphogenetic protein receptor type 1B [K13578; EC 2.7.11.30]
  ACVR2B (103009284): activin A receptor type 2B [K13596; EC 2.7.11.30]
  SMARCAD1 (103020058): SWI/SNF-related, matrix-associated actin-dependent regulator of chromatin, subfamily a, containing DEAD/H box 1 [K14439; EC 5.6.2.-]
  MEIS1 (103000494): Meis homeobox 1 [K15613]
  SMAD5 (103005779): SMAD family member 5 [K16790]
  SMAD9 (103014066): mothers against decapentaplegic homolog 9-like [K16791]
  SOX2 (103008627): SRY-box 2 [K16796]
  ID2 (103007840): inhibitor of DNA binding 2, HLH protein [K17693]
  ID3 (103015738): inhibitor of DNA binding 3, HLH protein [K17694]
  KLF4 (103000080): Kruppel like factor 4 [K17846]
  MYF5 (103017911): myogenic factor 5 [K18484]
  ZIC3 (102998329): Zic family member 3 [K18487]
  DLX5 (103003785): distal-less homeobox 5 [K18489]
  ESX1 (103012607): ESX homeobox 1 [K18491]
  LHX5 (103001255): LIM homeobox 5 [K18493]
  FGF2 (103015722): fibroblast growth factor 2 [K18497]
  DUSP9 (102998542): dual specificity phosphatase 9 [K18498; EC 3.1.3.16, 3.1.3.48]
  SKIL (103002835): SKI like proto-oncogene [K18499]
  103006786: uncharacterized LOC103006786 [K22687]
  INHBC (103017641): inhibin beta C subunit [K22688]
  INHBE (103017929): inhibin beta E subunit [K22689]
  SMAD3 (103019152): SMAD family member 3 [K23605]

The pathway described above: Signaling pathways regulating pluripotency of stem cells - Balaenoptera acutorostrata scammoni (minke whale)
KEGG pathway bacu04550
Class: Cellular Processes > Cellular community - eukaryotes

Pluripotent stem cells (PSCs) are basic cells with an indefinite self-renewal capacity and the potential to generate all the cell types of the three germinal layers. The types of PSCs known to date include embryonic stem (ES) and induced pluripotent stem (iPS) cells. ES cells are derived from the inner cell mass (ICM) of blastocyst-stage embryos. iPS cells are generated by reprogramming somatic cells back to pluripotent state with defined reprogramming factors, Oct4, Sox2, Klf4 and c-Myc (also known as Yamanaka factors). PSCs including ES cells and iPS cells are categorized into two groups by their morphology, gene expression profile and external signal dependence. Conventional mouse-type ES/iPS cells are called 'naive state' cells. They are mainly maintained under the control of LIF and BMP signaling. On the other hand, human-type ES/iPS cells, which are in need of Activin and FGF signaling, are termed 'primed state'. However, these signaling pathways converge towards the activation of a core transcriptional network that is similar in both groups and involves OCt4, Nanog and Sox2. The three transcription factors and their downstream target genes coordinately promote self-renewal and pluripotency.
